Proline biosynthesis in Streptococcus mutans GS-5

Genome GCF_000271865.1 (Bacilli); 3 of 4 orthologous groups present.

- ProB, Glutamate 5-kinase (COG0263; EC 2.7.2.11): SMUGS5_RS02035 (WP_002267017.1, 266 aa)
- ProA, Gamma-glutamyl phosphate reductase (COG0014; EC 1.2.1.41): SMUGS5_RS02040 (WP_002267018.1, 416 aa)
- ProC, Pyrroline-5-carboxylate reductase (COG0345; EC 1.5.1.2): SMUGS5_RS08895 (WP_002267840.1, 256 aa)
Not found in this genome: OCDMu (COG2423)
